Organism: Quercus lobata
Source: MapMan bin assignment (PLAZA 5.0)

Genes assigned to this bin (139):
- LOC115985436 (aspartic proteinase CDR1-like)
- LOC115991558 (aspartic proteinase-like protein 2)
- QL06p051580
- QL06p051626
- QL10p008858
- QL02p018304
- QL03p006819
- QL03p004625
- QL04p033493
- LOC115958506 (aspartyl protease family protein 2-like)
- LOC115961480 (aspartic proteinase CDR1-like)
- LOC115963936 (aspartyl protease APCB1-like)
- QL04p069739
- LOC115974804 (aspartyl protease family protein At5g10770-like)
- QL03p025636
- LOC115975987 (Eukaryotic aspartyl protease family protein)
- LOC115962864 (aspartic proteinase Asp1-like)
- QL12p035780
- QL09p031607
- LOC115953875 (probable aspartyl protease At4g16563)
- QL06p014567
- LOC115983605 (aspartic proteinase NANA, chloroplast-like)
- LOC115965759 (aspartic proteinase Asp1-like)
- LOC115961821 (aspartic proteinase nepenthesin-2-like)
- LOC115950460 (aspartyl protease family protein 1-like)
- LOC115970098 (Eukaryotic aspartyl protease family protein)
- LOC115964303 (protein ASPARTIC PROTEASE IN GUARD CELL 1-like)
- QL07p037308
- QL04p052791
- QL08p060495
- QL09p023846
- QL12p012322
- QL04p064810
- QL06p051484
- QL10p040553
- QL04p064749
- QL01p000637
- LOC115976189 (Eukaryotic aspartyl protease family protein)
- QL09p044227
- QL10p040580
- LOC115969838 (probable aspartyl protease At4g16563)
- QL03p025648
- QL06p051557
- LOC115991861 (aspartic proteinase-like)
- QL03p061502
- LOC115953925 (Eukaryotic aspartyl protease family protein)
- QL02p018281
- LOC115961482 (aspartic proteinase CDR1-like)
- QL04p033449
- LOC115995286 (aspartyl protease family protein 1-like)
- QL02p018140
- QL93p0300_0010
- QL05p066154
- QL02p018372
- QL06p004080
- LOC115962177 (aspartic proteinase Asp1-like)
- QL09p023823
- QL09p023903
- LOC115961435 (aspartic proteinase CDR1-like)
- QL08p009183
- QL01p000618
- QL06p051774
- LOC115987068 (Eukaryotic aspartyl protease family protein)
- LOC115960730 (protein ASPARTIC PROTEASE IN GUARD CELL 2-like)
- LOC115986288 (aspartic proteinase CDR1-like)
- LOC115974810 (aspartyl protease family protein At5g10770-like)
- QL10p044345
- LOC115993641 (probable aspartic proteinase GIP2)
- QL03p011674
- LOC115974033 (aspartic proteinase CDR1-like)
- LOC115961483 (aspartic proteinase CDR1-like)
- QL06p051422
- LOC115965950 (Eukaryotic aspartyl protease family protein)
- ASPG1 (Eukaryotic aspartyl protease family protein)
- LOC115950992 (aspartyl protease family protein 1-like)
- QL04p069757
- QL10p007909
- LOC115961436 (aspartic proteinase CDR1-like)
- LOC115972253 (probable aspartic proteinase GIP1)
- LOC115980167 (Eukaryotic aspartyl protease family protein)
- LOC115978249 (probable aspartyl protease At4g16563)
- QL06p003994
- LOC115983627 (aspartic proteinase NANA, chloroplast-like)
- QL06p051563
- QL02p018426
- LOC115950552 (probable aspartic proteinase GIP2)
- LOC115961820 (aspartic proteinase CDR1-like)
- LOC115954898 (aspartic proteinase A1-like)
- LOC115958994 (Eukaryotic aspartyl protease family protein)
- LOC115962938 (aspartic proteinase Asp1-like)
- QL04p033484
- LOC115957719 (Eukaryotic aspartyl protease family protein)
- LOC115974805 (aspartyl protease family protein At5g10770-like)
- LOC115977037 (Zinc finger (CCCH-type) family protein)
- QL10p026154
- QL03p012040
- QL06p051675
- LOC115969492 (Eukaryotic aspartyl protease family protein)
- LOC115985435 (aspartic proteinase CDR1-like)
- LOC115955498 (aspartic proteinase-like)
- QL08p060229
- QL02p018176
- QL04p033509
- QL06p014529
- LOC115979130 (aspartic proteinase-like)
- QL06p051735
- QL09p053604
- QL09p026391
- QL09p023982
- QL09p026294
- QL05p062941
- PCS1 (Eukaryotic aspartyl protease family protein)
- LOC115961813 (aspartic proteinase CDR1-like)
- QL10p024891
- LOC115960155 (aspartic proteinase CDR1-like)
- LOC115952384 (probable aspartyl protease At4g16563)
- QL06p050489
- LOC115993563 (aspartyl protease family protein 1-like)
- LOC115955495 (aspartic proteinase-like)
- QL02p018408
- LOC115961485 (aspartic proteinase CDR1-like)
- QL01p001873
- QL09p053907
- QL09p035288
- LOC115961817 (aspartic proteinase CDR1-like)
- QL04p053075
- LOC115977681 (probable aspartyl protease At4g16563)
- QL05p063054
- QL09p026270
- QL09p026406
- LOC115984057 (aspartic proteinase CDR1-like)
- LOC115973896 (aspartic proteinase CDR1-like)
- QL07p037324
- LOC115987484 (Eukaryotic aspartyl protease family protein)
- QL06p051780
- LOC115995041 (aspartyl protease family protein 1-like)
- QL93p0186_0031
- QL09p044235
- QL09p018433

MapMan bin: Protein homeostasis > proteolysis > aspartic-type peptidase activities > A1-class protease (Pepsin)
Identifier: 19.4.3.1
Parent bin: Protein homeostasis > proteolysis > aspartic-type peptidase activities
